GMP biosynthesis via salvage pathway in Hypericibacter adhaerens

Class: Purine metabolism. Proteins placed by automatic annotation (unreviewed entries).

Sub-pathway: GMP from guanine
Step 1 of 1: hypoxanthine phosphoribosyltransferase (EC 2.4.2.8); xanthine phosphoribosyltransferase (EC 2.4.2.22). Genes: gpt (FRZ61_05350, A0A5J6MTX8)
  GMP + diphosphate = guanine + 5-phospho-alpha-D-ribose 1-diphosphate [RHEA:25424]
  IMP + diphosphate = hypoxanthine + 5-phospho-alpha-D-ribose 1-diphosphate [RHEA:17973]
  XMP + diphosphate = xanthine + 5-phospho-alpha-D-ribose 1-diphosphate [RHEA:10800]
